Pentose phosphate pathway in Propionibacterium acidipropionici ATCC 4875
Subsystem of AGORA2 Propionibacterium acidipropionici ATCC 4875, a genome-scale metabolic model of Propionibacterium acidipropionici ATCC 4875, version 2.01. It holds 21 reactions and 30 genes.
Reactions are grouped by the subsystem they have in other AGORA2 strains.

1. arabinose isomerase (ARABI), EC 5.3.1.3
   D-Arabinose ⇌ D-ribulose  (cytoplasm)

2. D-Ribulokinase (RBK_D), EC 2.7.1.47
   ATP + D-ribulose → ADP + H+ + D-ribulose 5-phosphate(2-)  (cytoplasm)
   Genes: g.25121.CDS.1681 or g.25121.CDS.2556 or g.25121.CDS.2417 or g.25121.CDS.1732

3. Ribulose 5-Phosphate 3-Epimerase (RPE), EC 5.1.3.1
   D-ribulose 5-phosphate(2-) ⇌ D-xylulose 5-phosphate(2-)  (cytoplasm)
   Genes: g.25121.CDS.1721 or g.25121.CDS.957

4. Transketolase (TKT1), EC 2.2.1.1
   alpha-D-Ribose 5-phosphate + D-xylulose 5-phosphate(2-) ⇌ Glyceraldehyde 3-phosphate + Sedoheptulose 7-phosphate  (cytoplasm)
   Genes: 1171373.8.1146_42.peg or 1171373.8.436_42.peg

5. 2-Deoxy-D-ribose-5-phosphate acetaldehyde-lyase (DRPAr), EC 4.1.2.4
   2-deoxy-D-ribose 5-phosphate(2-) ⇌ Acetaldehyde + Glyceraldehyde 3-phosphate  (cytoplasm)
   Genes: g.25121.CDS.199 or g.25121.CDS.2621

6. 2-dehydro-3-deoxy-D-gluconate-6-phosphate (EDA_R), EC 4.1.2.14
   2-Dehydro-3-deoxy-D-gluconate 6-phosphate ⇌ Glyceraldehyde 3-phosphate + Pyruvate  (cytoplasm)
   Genes: 1171373.8.647_1.peg

7. Transaldolase (TALA), EC 2.2.1.2
   Glyceraldehyde 3-phosphate + Sedoheptulose 7-phosphate ⇌ D-Erythrose 4-phosphate + D-Fructose 6-phosphate  (cytoplasm)
   Genes: 1171373.8.3344_41.peg or 1171373.8.939_41.peg

8. Sedoheptulose 1,7-bisphosphate D-glyceraldehyde-3-phosphate-lyase (FBA3), EC 4.1.2.13
   Sedoheptulose 1,7-bisphosphate ⇌ Dihydroxyacetone phosphate + D-Erythrose 4-phosphate  (cytoplasm)
   Genes: g.25121.CDS.504 or g.25121.CDS.447 or g.25121.CDS.349

9. Transketolase (TKT2), EC 2.2.1.1
   D-Erythrose 4-phosphate + D-xylulose 5-phosphate(2-) ⇌ D-Fructose 6-phosphate + Glyceraldehyde 3-phosphate  (cytoplasm)
   Genes: 1171373.8.1146_42.peg or 1171373.8.436_42.peg

10. ATPSedoheptulose 7-phosphate 1-phosphotransferase (PFK_3), EC 2.7.1.11
   ATP + Sedoheptulose 7-phosphate → ADP + H+ + Sedoheptulose 1,7-bisphosphate  (cytoplasm)
   Genes: g.25121.CDS.99

11. Deoxyribokinase (DRBK), EC 2.7.1.15
   ATP + 2-deoxy-D-ribose → 2-deoxy-D-ribose 5-phosphate(2-) + ADP + H+  (cytoplasm)
   Genes: g.25121.CDS.791 or g.25121.CDS.2670

12. glucose 6-phosphate dehydrogenase (G6PDH2)
   D-Glucose 6-phosphate + NADP+ → 6-phospho-D-glucono-1,5-lactone + H+ + NADPH  (cytoplasm)
   Genes: 1171373.8.peg.2244

13. 6-Phosphogluconolactonase (PGL), EC 3.1.1.31
   6-phospho-D-glucono-1,5-lactone + H2O → 6-Phospho-D-gluconate + H+  (cytoplasm)
   Genes: 1171373.8.2246_31.peg

14. Phosphogluconate Dehydrogenase (GND), EC 1.1.1.351, 1.1.1.44
   6-Phospho-D-gluconate + NADP+ → CO2 + NADPH + D-ribulose 5-phosphate(2-)  (cytoplasm)
   Genes: 1171373.8.1258_18.peg or 1171373.8.2285_18.peg

15. gluconokinase (GNK), EC 2.7.1.12
   ATP + D-gluconate → 6-Phospho-D-gluconate + ADP + H+  (cytoplasm)
   Genes: g.25121.CDS.1536 or g.25121.CDS.1536

16. Phosphopentomutase (PPM), EC 5.4.2.-, 5.4.2.2, 5.4.2.7
   alpha-D-Ribose 1-phosphate ⇌ alpha-D-Ribose 5-phosphate  (cytoplasm)
   Genes: g.25121.CDS.1100

17. Phosphoribosylpyrophosphate Synthetase (PRPPS), EC 2.7.6.1
   ATP + alpha-D-Ribose 5-phosphate ⇌ AMP + H+ + 5-Phospho-alpha-D-ribose 1-diphosphate  (cytoplasm)
   Genes: g.25121.CDS.1514

18. Ribokinase (RBK), EC 2.7.1.15
   ATP + D-ribose → ADP + H+ + alpha-D-Ribose 5-phosphate  (cytoplasm)
   Genes: g.25121.CDS.791 or g.25121.CDS.2670

19. L-ribulokinase (L-ribulose) (RBK_L1), EC 2.7.1.16
   ATP + L-Ribulose → ADP + H+ + L-Ribulose 5-phosphate  (cytoplasm)
   Genes: g.25121.CDS.2556 or g.25121.CDS.1681 or g.25121.CDS.2417 or g.25121.CDS.1732

20. Xylitol Dehydrogenase (D-Xyulose-Forming) (XYLTD_Dr), EC 1.1.1.9
   NAD+ + xylitol ⇌ H+ + NADH + D-xylulose  (cytoplasm)
   Genes: g.25121.CDS.792

21. Xylulokinase (XYLK), EC 2.7.1.17
   ATP + D-xylulose → ADP + H+ + D-xylulose 5-phosphate(2-)  (cytoplasm)
   Genes: g.25121.CDS.451 or g.25121.CDS.3067 or g.25121.CDS.859

Genes: g.25121.CDS.791, g.25121.CDS.2670, g.25121.CDS.199, g.25121.CDS.2621, 1171373.8.647_1.peg, g.25121.CDS.504, g.25121.CDS.447, g.25121.CDS.349, 1171373.8.peg.2244, 1171373.8.1258_18.peg, 1171373.8.2285_18.peg, g.25121.CDS.1536, g.25121.CDS.99, 1171373.8.2246_31.peg, g.25121.CDS.1100, g.25121.CDS.1514, g.25121.CDS.1681, g.25121.CDS.2556, g.25121.CDS.2417, g.25121.CDS.1732, g.25121.CDS.1721, g.25121.CDS.957, 1171373.8.3344_41.peg, 1171373.8.939_41.peg, 1171373.8.1146_42.peg, 1171373.8.436_42.peg, g.25121.CDS.451, g.25121.CDS.3067, g.25121.CDS.859, g.25121.CDS.792